Organism: Vibrio thalassae. Proteins placed by automatic annotation (unreviewed entries).

Sub-pathway: 1-deoxy-D-xylulose 5-phosphate from D-glyceraldehyde 3-phosphate and pyruvate
Step 1 of 1: 1-deoxy-D-xylulose-5-phosphate synthase (EC 2.2.1.7). Genes: dxs (VTH8203_00947, A0A240EFL5)
  D-glyceraldehyde 3-phosphate + pyruvate + H(+) = 1-deoxy-D-xylulose 5-phosphate + CO2 [RHEA:12605]

Pathway: 1-deoxy-D-xylulose 5-phosphate biosynthesis (metabolic intermediate biosynthesis) in Vibrio thalassae.
